# Photosynthesis > photophosphorylation > cytochrome b6/f complex > assembly > CCB cytochrome b6 maturation system (system IV) > assembly factor (CCB2)

Organism: Schrenkiella parvula
Source: MapMan bin assignment (PLAZA 5.0)

Genes assigned to this bin (2):
- Sp6g14360
- SpUn0060_0050

Identifier: 1.1.2.9.1.2
Parent bin: Photosynthesis > photophosphorylation > cytochrome b6/f complex > assembly > CCB cytochrome b6 maturation system (system IV)
